2-deoxy-D-ribose 1-phosphate degradation in Natronolimnobius baerhuensis

Class: Carbohydrate degradation. Proteins placed by automatic annotation (unreviewed entries).

Sub-pathway: D-glyceraldehyde 3-phosphate and acetaldehyde from 2-deoxy-alpha-D-ribose 1-phosphate
Step 2 of 2: deoxyribose-phosphate aldolase (EC 4.1.2.4). Genes: deoC (B2G88_16435, A0A202E538), deoC (B2G88_15055, A0A202E6D5)
  2-deoxy-D-ribose 5-phosphate = D-glyceraldehyde 3-phosphate + acetaldehyde [RHEA:12821]
